Organism: Actinoplanes lutulentus. Proteins placed by automatic annotation (unreviewed entries).

Sub-pathway: 7,8-dihydroneopterin triphosphate from GTP
Step 1 of 1: GTP cyclohydrolase I (EC 3.5.4.16). Genes: B0I29_1068 (A0A327ZC84)
  GTP + H2O = 7,8-dihydroneopterin 3'-triphosphate + formate + H(+) [RHEA:17473]

Pathway: 7,8-dihydroneopterin triphosphate biosynthesis (cofactor biosynthesis) in Actinoplanes lutulentus.
